Terpenoid backbone biosynthesis - Watersipora subatra (red ripple bryozoan)
KEGG pathway wsb00900
Organism: Watersipora subatra (red ripple bryozoan) (Eukaryotes > Animals > other Protostomes > Bryozoa)
The steps and any description are KEGG's general ones. This genome's genes are matched to them by orthology.
Only part of this genome's gene assignments is listed here.
Class: Metabolism > Metabolism of terpenoids and polyketides

[C10-C20 isoprenoid biosynthesis, non-plant eukaryotes (module M00367, complete in this genome)]
1) Dimethylallyl diphosphate + Isopentenyl diphosphate => Geranyl diphosphate. Dimethylallyl diphosphate + Isopentenyl diphosphate <=> Diphosphate + Geranyl diphosphate (R01658, EC 2.5.1.1). Catalysed by geranylgeranyl diphosphate synthase, type III: 137389772.
2) Geranyl diphosphate + Isopentenyl diphosphate => trans,trans-Farnesyl diphosphate. Geranyl diphosphate + Isopentenyl diphosphate <=> Diphosphate + trans,trans-Farnesyl diphosphate (R02003, EC 2.5.1.10). Catalysed by geranylgeranyl diphosphate synthase, type III: 137389772.
3) trans,trans-Farnesyl diphosphate + Isopentenyl diphosphate => Geranylgeranyl diphosphate. trans,trans-Farnesyl diphosphate + Isopentenyl diphosphate <=> Diphosphate + Geranylgeranyl diphosphate (R02061, EC 2.5.1.29). Catalysed by geranylgeranyl diphosphate synthase, type III: 137389772.

[Modules complete in this genome]
C10-C20 isoprenoid biosynthesis, non-plant eukaryotes (M00367)
